Glyoxylate and dicarboxylate metabolism - Corynebacterium breve
KEGG pathway cbre00630
Organism: Corynebacterium breve (Prokaryotes > Bacteria > Actinomycetota > Corynebacterium)
The steps and any description are KEGG's general ones. This genome's genes are matched to them by orthology.
Class: Metabolism > Carbohydrate metabolism

## Glyoxylate cycle (module M00012, complete in this genome)
1. Acetyl-CoA + Oxaloacetate <=> Citrate. Citrate + CoA <=> Acetyl-CoA + H2O + Oxaloacetate (R00351, EC 2.3.3.1, 2.3.3.5). Catalysed by citrate synthase: QP027_02890; 2-methylcitrate synthase: QP027_02110.
2. Citrate <=> cis-Aconitate. Citrate <=> cis-Aconitate + H2O (R01325, EC 4.2.1.3). Catalysed by aconitate hydratase: acnA (QP027_05670).
3. cis-Aconitate <=> Isocitrate. Isocitrate <=> cis-Aconitate + H2O (R01900, EC 4.2.1.3). Catalysed by aconitate hydratase: acnA.
4. Isocitrate => Glyoxylate. Isocitrate <=> Succinate + Glyoxylate (R00479, EC 4.1.3.1). Catalysed by isocitrate/methylisocitrate lyase: aceA (QP027_11005).
5. Acetyl-CoA + Glyoxylate <=> (S)-Malate. (S)-Malate + CoA <=> Acetyl-CoA + H2O + Glyoxylate (R00472, EC 2.3.3.9). Catalysed by malate synthase: glcB (QP027_11000).
6. (S)-Malate <=> Oxaloacetate. (S)-Malate + NAD+ <=> Oxaloacetate + NADH + H+ (R00342, EC 1.1.1.37). Catalysed by malate dehydrogenase: QP027_08595.

## Further reactions
  Acetyl-CoA => Acetoacetyl-CoA. 2 Acetyl-CoA <=> CoA + Acetoacetyl-CoA (R00238, EC 2.3.1.9). Catalysed by acetyl-CoA C-acetyltransferase: QP027_03090, QP027_08625, QP027_11140, QP027_11305.
  Propanoyl-CoA => (S)-Methylmalonyl-CoA. ATP + Propanoyl-CoA + HCO3- <=> ADP + Orthophosphate + (S)-Methylmalonyl-CoA (R01859, EC 6.4.1.3). Catalysed by acetyl-CoA/propionyl-CoA/long-chain acyl-CoA carboxylase, biotin carboxylase, biotin carboxyl carrier protein: QP027_02125, QP027_03055; propionyl-CoA/long-chain acyl-CoA carboxylase carboxyl transferase subunit: QP027_02165, QP027_02240; acyl-CoA carboxylase epsilon subunit: QP027_02160.
  2-Phosphoglycolate => Glycolate. 2-Phosphoglycolate + H2O <=> Glycolate + Orthophosphate (R01334, EC 3.1.3.18). Catalysed by phosphoglycolate phosphatase: QP027_07840.
  Hydrogen peroxide => Oxygen. 2 Hydrogen peroxide <=> Oxygen + 2 H2O (R00009, EC 1.11.1.6). Catalysed by catalase: QP027_00520.
  Glycine => L-Serine. 5,10-Methylenetetrahydrofolate + Glycine + H2O <=> Tetrahydrofolate + L-Serine (R00945, EC 2.1.2.1). Catalysed by glycine hydroxymethyltransferase: glyA (QP027_03660).
  Glycine => Ammonia. Glycine + Tetrahydrofolate + NAD+ <=> 5,10-Methylenetetrahydrofolate + Ammonia + CO2 + NADH + H+ (R01221, EC 1.4.1.27). Catalysed by glycine cleavage system P protein (glycine dehydrogenase): gcvP (QP027_07690); dihydrolipoyl dehydrogenase: lpdA (QP027_00845); glycine cleavage system T protein (aminomethyltransferase): gcvT (QP027_07695); glycine cleavage system H protein: gcvH (QP027_07700).
  2-Oxoglutarate + Glyoxylate => 2-Hydroxy-3-oxoadipate. 2-Hydroxy-3-oxoadipate + CO2 <=> 2-Oxoglutarate + Glyoxylate (R00474, EC 2.2.1.5). Catalysed by multifunctional 2-oxoglutarate metabolism enzyme: QP027_04085.
  L-Glutamate => L-Glutamine. ATP + L-Glutamate + Ammonia <=> ADP + Orthophosphate + L-Glutamine (R00253, EC 6.3.1.2). Catalysed by glutamine synthetase: glnA (QP027_06785), glnA (QP027_07730), QP027_07795.
  D-Glycerate => 2-Phospho-D-glycerate. D-Glycerate + ATP <=> 2-Phospho-D-glycerate + ADP (R08572, EC 2.7.1.165). Catalysed by glycerate 2-kinase: QP027_07190.

## Compounds on the reference map, across all species
Oxygen; CO2; Ammonia; Pyruvate; Acetyl-CoA; L-Glutamate; 2-Oxoglutarate; Hydrogen peroxide; Acetate; Oxaloacetate; Glycine; Succinate; Glyoxylate; Formate; L-Glutamine; L-Serine; Succinyl-CoA; Propanoyl-CoA; Glycerone phosphate; Butanoyl-CoA; (S)-Malate; Citrate; Glycolate; Hydroxypyruvate; 3-Phospho-D-glycerate; Oxalate; D-Glycerate; Glycolaldehyde; Isocitrate; Oxalyl-CoA; Acetoacetyl-CoA; cis-Aconitate; meso-Tartaric acid; 2-Phospho-D-glycerate; (S)-Methylmalonyl-CoA; Formyl-CoA; Crotonoyl-CoA; Pentanoyl-CoA; (R,R)-Tartaric acid; Dihydroxyfumarate; 2-Phosphoglycolate; 4-Hydroxy-2-oxoglutarate; 2-Hydroxy-3-oxopropanoate; D-Ribulose 1,5-bisphosphate; (R)-Methylmalonyl-CoA; Ethylene glycol; Mesaconate; 3-Ethylmalate; 3-Oxalomalate; 3-Propylmalate; Formyl phosphate; 2-Hydroxy-3-oxoadipate; 2-Hydroxy-3-oxosuccinate; trans-2,3-Epoxysuccinate; (R)-3-Hydroxybutanoyl-CoA; L-threo-3-Methylaspartate; L-Malyl-CoA; L-erythro-3-Methylmalyl-CoA; 2-Methylfumaryl-CoA; N-Formylderivatives; (2S)-Ethylmalonyl-CoA; (2S)-Methylsuccinyl-CoA; (2R)-Ethylmalonyl-CoA; D-Ribulose 1-phosphate

## Modules complete in this genome
  Glyoxylate cycle (M00012)
  Glycine cleavage system (M00621)

## Related pathways
  Glycolysis / Gluconeogenesis; Citrate cycle (TCA cycle); Pentose phosphate pathway; Fatty acid degradation; Purine metabolism; Alanine, aspartate and glutamate metabolism; Glycine, serine and threonine metabolism; Pyruvate metabolism; Carbon fixation by Calvin cycle; Vitamin B6 metabolism; Nitrogen metabolism
